A KEGG organism pathway
Organism: Gloeobacter morelensis (Prokaryotes > Bacteria > Cyanobacteriota > Gloeobacter)
The steps and any description are KEGG's general ones. This genome's genes are matched to them by orthology.

## Reaction sequence 1
1. D-Fructose 6-phosphate <=> D-Mannose 6-phosphate. D-Mannose 6-phosphate <=> D-Fructose 6-phosphate (R00772, EC 5.3.1.8). Catalysed by mannose-6-phosphate isomerase: ISF26_11235.
2. D-Mannose 6-phosphate <=> D-Mannose 1-phosphate (R01818, EC 5.4.2.8). Catalysed by mannose-1-phosphate guanylyltransferase / phosphomannomutase: ISF26_14635.
3. D-Mannose 1-phosphate => GDP-mannose. GTP + D-Mannose 1-phosphate <=> Diphosphate + GDP-mannose (R00885, EC 2.7.7.13). Catalysed by mannose-1-phosphate guanylyltransferase: ISF26_09520, ISF26_10300, ISF26_14240; mannose-1-phosphate guanylyltransferase / phosphomannomutase: ISF26_14635.

## Reaction sequence 2
1. GDP-mannose => GDP-4-dehydro-6-deoxy-D-mannose. GDP-mannose <=> GDP-4-dehydro-6-deoxy-D-mannose + H2O (R00888, EC 4.2.1.47). Catalysed by GDPmannose 4,6-dehydratase: gmd (ISF26_03570), ISF26_03575.
2. GDP-4-dehydro-6-deoxy-D-mannose => GDP-L-fucose. GDP-L-fucose + NADP+ <=> GDP-4-dehydro-6-deoxy-D-mannose + NADPH + H+ (R05692, EC 1.1.1.271). Catalysed by GDP-L-fucose synthase: ISF26_07040.

## Further reactions
D-Fructose => D-Fructose 6-phosphate. ATP + D-Fructose <=> ADP + D-Fructose 6-phosphate (R00760, EC 2.7.1.4). Catalysed by fructokinase: ISF26_01655.
D-Fructose 1,6-bisphosphate => D-Fructose 6-phosphate. D-Fructose 1,6-bisphosphate + H2O <=> D-Fructose 6-phosphate + Orthophosphate (R00762, EC 3.1.3.11). Catalysed by fructose-1,6-bisphosphatase I: fbp (ISF26_23165); fructose-1,6-bisphosphatase II / sedoheptulose-1,7-bisphosphatase: glpX (ISF26_14640).
D-Fructose 1,6-bisphosphate <=> D-Glyceraldehyde 3-phosphate. D-Fructose 1,6-bisphosphate <=> Glycerone phosphate + D-Glyceraldehyde 3-phosphate (R01068, EC 4.1.2.13). Catalysed by fructose-bisphosphate aldolase, class II: ISF26_05415; fructose-bisphosphate aldolase, class I: ISF26_11110.
D-Glyceraldehyde 3-phosphate <=> Glycerone phosphate (R01015, EC 5.3.1.1). Catalysed by triosephosphate isomerase (TIM): ISF26_11025.
D-Fructose 1-phosphate <=> Glycerone phosphate + D-Glyceraldehyde (R02568, EC 4.1.2.13). Catalysed by fructose-bisphosphate aldolase, class II: ISF26_05415; fructose-bisphosphate aldolase, class I: ISF26_11110.
D-Sorbitol <=> D-Fructose. D-Sorbitol + NAD+ <=> D-Fructose + NADH + H+ (R00875, EC 1.1.1.14). Catalysed by L-iditol 2-dehydrogenase: ISF26_06685, ISF26_17930.
D-Allose 6-phosphate <=> D-Allulose 6-phosphate (R09030, EC 5.3.1.6). Catalysed by ribose 5-phosphate isomerase B: rpiB (ISF26_04620).

The pathway described above: Fructose and mannose metabolism - Gloeobacter morelensis
KEGG pathway gml00051
Class: Metabolism > Carbohydrate metabolism

## Modules complete in this genome
GDP-L-Fuc biosynthesis, GDP-Man => GDP-L-Fuc (M01016)
GDP-Man biosynthesis, Fru-6P => GDP-Man (M01000)
